Mycolic acid biosynthesis - Spirosoma radiotolerans
KEGG pathway srd00074
Organism: Spirosoma radiotolerans (Prokaryotes > Bacteria > Bacteroidota > Spirosoma)
Genes are placed on KEGG's reference pathway by orthology. The organism may not use every step.
Only part of this genome's gene assignments is listed here.
Class: Metabolism > Lipid metabolism

Reactions
Malonyl-CoA + Acyl-carrier protein => Malonyl-[acyl-carrier protein]. Malonyl-CoA + Acyl-carrier protein <=> CoA + Malonyl-[acyl-carrier protein] (R01626, EC 2.3.1.39). Catalysed by [acyl-carrier-protein] S-malonyltransferase: SD10_00270.

Other genes on the map
SD10_24630: fatty acid desaturase [K03921; EC 1.14.19.2, 1.14.19.11, 1.14.19.26]
